Organism: Simplicispira suum. Proteins placed by automatic annotation (unreviewed entries).

Member: 7-cyano-7-deazaguanine synthase (EC 6.3.4.20). Genes: queC (C6571_06770, A0A2S0MYS3)
  7-carboxy-7-carbaguanine + NH4(+) + 2 ATP = 7-cyano-7-carbaguanine + 2 AMP + 2 diphosphate + 2 H(+) [RHEA:27982]

Pathway: 7-cyano-7-deazaguanine biosynthesis (purine metabolism) in Simplicispira suum.
